Ergosterol biosynthesis in Xylaria grammica

Class: Steroid metabolism. Proteins placed by automatic annotation (unreviewed entries).

Other members. Genes: EKO27_g1647 (A0A439DGD4)
